Organism: Mycolicibacterium aromaticivorans JS19b1 = JCM 16368. Proteins placed by automatic annotation (unreviewed entries).

Member: assimilatory sulfite reductase (ferredoxin) (EC 1.8.7.1). Genes: Y900_000465 (A0A064C9Y4)
  hydrogen sulfide + 6 oxidized [2Fe-2S]-[ferredoxin] + 3 H2O = sulfite + 6 reduced [2Fe-2S]-[ferredoxin] + 7 H(+) [RHEA:23132]

Pathway: nitrate reduction (assimilation) (nitrogen metabolism) in Mycolicibacterium aromaticivorans JS19b1 = JCM 16368.
